Organism: Lactuca sativa
Source: MapMan bin assignment (PLAZA 5.0)

Genes assigned to this bin (2):
- Lsat_1_v5_gn_4_31381
- Lsat_1_v5_gn_4_31280

MapMan bin: Redox homeostasis > thiol-based redox regulation > thioredoxin reductase activities > ferredoxin-dependent thioredoxin reductase (FTR) complex > subunit alpha
Identifier: 10.4.1.2.1
Parent bin: Redox homeostasis > thiol-based redox regulation > thioredoxin reductase activities > ferredoxin-dependent thioredoxin reductase (FTR) complex
